CRISPR-Cas system in Methanohalobium evestigatum Z-7303

Genome GCF_000196655.1 (Euryarchaeota); 1 of 46 orthologous groups present.

- Csa3, CRISPR-associated protein Csa3, CARF domain (COG3415): METEV_RS11955 (WP_157197272.1, 348 aa)
Not found in this genome: Cas3 (COG1203), Csm5 (COG1332), Cmr4 (COG1336), Csm3 (COG1337), Cas2 (COG1343), Cas10 (COG1353), Cmr1 (COG1367), Csm2 (COG1421), Cas4 (COG1468), Csx1 (COG1517), Cas1 (COG1518), Csm4 (COG1567), Cas6 (COG1583), Cmr6 (COG1604), Cas5 (COG1688), Cmr3 (COG1769), Cas7 (COG1857), Cas3 (COG2254), Cmr5 (COG3337), Cas9 (COG3513), Cas7 (COG3649), Csm6 (COG4006), Cas4 (COG4343), Cas6a (COG5551), Cas10d (COG5930), Cas12a (COG5931), Cas3f (COG5932), Cas5f (COG5933), Cas6e (COG5934), Cas6f (COG5935), Cas7f (COG5936), Cas8a4 (COG5937), Cas8b1 (COG5938), Cas8b2 (COG5939), Cas8b3 (COG5940), Cas8c (COG5941), Cas8e (COG5942), Cas8f (COG5943), Cas8g1 (COG5944), Csb1gr7 (COG5945), Csb5gr5 (COG5946), Csc1gr5 (COG5947), Csc2gr7 (COG5948), Cse2gr11 (COG5949), Csx10gr5 (COG5950)
